L-serine biosynthesis in Ancrocorticia populi

Class: Amino-acid biosynthesis. Proteins placed by automatic annotation (unreviewed entries).

Sub-pathway: L-serine from 3-phospho-D-glycerate
Step 2 of 3: phosphoserine transaminase (EC 2.6.1.52). Genes: DD236_01965 (A0A2V1KBU0)
  O-phospho-L-serine + 2-oxoglutarate = 3-phosphooxypyruvate + L-glutamate [RHEA:14329]
  4-(phosphooxy)-L-threonine + 2-oxoglutarate = (R)-3-hydroxy-2-oxo-4-phosphooxybutanoate + L-glutamate [RHEA:16573]
Step 3 of 3: phosphoserine phosphatase (EC 3.1.3.3). Genes: serB (DD236_05150, A0A2V1KAR7)
  O-phospho-D-serine + H2O = D-serine + phosphate [RHEA:24873]
  O-phospho-L-serine + H2O = L-serine + phosphate [RHEA:21208]
